One subsystem of Path2Models BMID000000140258, a genome-scale metabolic model of Branchiostoma floridae: 1 reaction and 1 gene.
The model assigns no subsystems; reactions are grouped by the KEGG pathway of their KEGG reaction, so a group may be only a fragment of its pathway. Arrows are two-way because the pipeline did not curate directions.

reaction | equation | compartment | EC | gene rule | PMID
Urea amidohydrolase | 2 H(+) + urea + H2O ⇌ CO(2) + 2 NH4(+) | intracellular | 3.5.1.5 | BRAFLDRAFT_124574 | -

Subsystem: Atrazine degradation